MapMan bin: Carbohydrate metabolism > oligosaccharide metabolism
Species: Oryza sativa Kitaake
Database: MapMan bin assignment (PLAZA 5.0)
Identifier: 3.4
Parent bin: Carbohydrate metabolism
Child terms with annotated genes: Carbohydrate metabolism > oligosaccharide metabolism > galactinol synthase (2); Carbohydrate metabolism > oligosaccharide metabolism > raffinose synthase (1); Carbohydrate metabolism > oligosaccharide metabolism > raffinose alpha-galactosidase (2); Carbohydrate metabolism > oligosaccharide metabolism > galactinol-sucrose galactosyltransferase (2)

Carbohydrate metabolism > oligosaccharide metabolism > galactinol synthase (2):
- OsKitaake03g156500
- OsKitaake07g279900

Carbohydrate metabolism > oligosaccharide metabolism > raffinose synthase (1):
- OsKitaake01g049300

Carbohydrate metabolism > oligosaccharide metabolism > raffinose alpha-galactosidase (2):
- OsKitaake03g384700
- OsKitaake07g070500

Carbohydrate metabolism > oligosaccharide metabolism > galactinol-sucrose galactosyltransferase (2):
OsKitaake06g051800, OsKitaake08g197900
